LPS lipid A biosynthesis in Komagataeibacter sucrofermentans

Class: Bacterial outer membrane biogenesis. Proteins placed by automatic annotation (unreviewed entries).

Member: UDP-N-acetylglucosamine diphosphorylase (EC 2.7.7.23); glucosamine-1-phosphate N-acetyltransferase (EC 2.3.1.157). Genes: glmU (CFR77_08280, A0A318QHM2)
  N-acetyl-alpha-D-glucosamine 1-phosphate + UTP + H(+) = UDP-N-acetyl-alpha-D-glucosamine + diphosphate [RHEA:13509]
  alpha-D-glucosamine 1-phosphate + acetyl-CoA = N-acetyl-alpha-D-glucosamine 1-phosphate + CoA + H(+) [RHEA:13725]
Member: UDP-3-O-(3-hydroxymyristoyl)glucosamine N-acyltransferase (EC 2.3.1.191). Genes: lpxD (CFR77_00810, A0A318QUK7)
  a UDP-3-O-[(3R)-3-hydroxyacyl]-alpha-D-glucosamine + a (3R)-hydroxyacyl-[ACP] = a UDP-2-N,3-O-bis[(3R)-3-hydroxyacyl]-alpha-D-glucosamine + holo-[ACP] + H(+) [RHEA:53836]
Member: lipid-A-disaccharide synthase (EC 2.4.1.182). Genes: lpxB (CFR77_04750, A0A318QR68)
  a lipid X + a UDP-2-N,3-O-bis[(3R)-3-hydroxyacyl]-alpha-D-glucosamine = a lipid A disaccharide + UDP + H(+) [RHEA:67828]
